C5-Branched dibasic acid metabolism - Porphyrobacter sp. LM 6
KEGG pathway porl00660
Organism: Porphyrobacter sp. LM 6 (Prokaryotes > Bacteria > Alphaproteobacteria > Porphyrobacter)
The steps and any description are KEGG's general ones. This genome's genes are matched to them by orthology.
Class: Metabolism > Carbohydrate metabolism

Isoleucine biosynthesis, pyruvate => 2-oxobutanoate (module M00535, partly present):
(1) Pyruvate => (R)-2-Methylmalate. Reaction R07399. No gene is listed for this step.
(2) (R)-2-Methylmalate <=> 2-Methylmaleate. (R)-2-Methylmalate <=> 2-Methylmaleate + H2O (R03896, EC 4.2.1.35). Catalysed by 3-isopropylmalate/(R)-2-methylmalate dehydratase large subunit: BG023_112629; 3-isopropylmalate/(R)-2-methylmalate dehydratase small subunit: BG023_112631.
(3) 2-Methylmaleate <=> D-erythro-3-Methylmalate. 2-Methylmaleate + H2O <=> D-erythro-3-Methylmalate (R03898, EC 4.2.1.35). Catalysed by 3-isopropylmalate/(R)-2-methylmalate dehydratase large subunit: BG023_112629; 3-isopropylmalate/(R)-2-methylmalate dehydratase small subunit: BG023_112631.
(4) D-erythro-3-Methylmalate <=> 2-Oxobutanoate. 2-Oxobutanoate + CO2 + NADH + H+ <=> D-erythro-3-Methylmalate + NAD+ (R00994, EC 1.1.1.85). Catalysed by 3-isopropylmalate dehydrogenase: BG023_112322.

Further reactions:
  Pyruvate => (S)-2-Acetolactate. (S)-2-Acetolactate + CO2 <=> 2 Pyruvate (R00226, EC 2.2.1.6). Catalysed by acetolactate synthase I/II/III large subunit: BG023_111613, BG023_111825; acetolactate synthase I/III small subunit: BG023_111824.
  Itaconate <=> Itaconyl-CoA. ATP + Itaconate + CoA <=> ADP + Orthophosphate + Itaconyl-CoA (R02404, EC 6.2.1.5). Catalysed by succinyl-CoA synthetase alpha subunit: BG023_112266; succinyl-CoA synthetase beta subunit: BG023_11516.

Compounds on the reference map, across all species:
Pyruvate; Acetyl-CoA; L-Glutamate; 2-Oxoglutarate; Acetate; Glyoxylate; Propanoyl-CoA; 2-Oxobutanoate; cis-Aconitate; Itaconate; Itaconyl-CoA; 4-Methylene-L-glutamate; (R)-Acetoin; (3S)-Citramalyl-CoA; 4-Methylene-L-glutamine; Mesaconate; 2-Methylmaleate; trans-Aconitate; (R)-2-Methylmalate; (S)-2-Methylmalate; 2-Hydroxyglutarate; Propanoyl phosphate; L-threo-3-Methylaspartate; (S)-2-Acetolactate; L-erythro-3-Methylmalyl-CoA; 2-Methylfumaryl-CoA; L-threo-3-Methylmalate; Methyloxaloacetate; D-threo-3-Methylmalate; D-erythro-3-Methylmalate; Parapyruvate; 4-Hydroxy-4-methylglutamate; 4-Methylene-2-oxoglutarate; 4-Methyl-L-glutamate; 2-Hydroxyparaconate

Related pathways:
  Glycolysis / Gluconeogenesis; Citrate cycle (TCA cycle); Alanine, aspartate and glutamate metabolism; Valine, leucine and isoleucine biosynthesis; Pyruvate metabolism; Propanoate metabolism; Nicotinate and nicotinamide metabolism
